Organism: Cenchrus purpureus
Source: MapMan bin assignment (PLAZA 5.0)

Genes assigned to this bin (2):
- GWHGAORA035529
- GWHGAORA013522

MapMan bin: Lipid metabolism > lipid degradation > phospholipase activities > phospholipase A1 activities > phospholipase A1 (PA-PLA1)
Identifier: 5.7.2.1.2
Parent bin: Lipid metabolism > lipid degradation > phospholipase activities > phospholipase A1 activities
